Pantothenate/CoA biosynthesis in Keratinibaculum paraultunense KD-1

Genome GCF_016767175.1 (Tissierellia); 6 of 13 orthologous groups present.

- PanB, Ketopantoate hydroxymethyltransferase (COG0413; EC 2.1.2.11): JL105_RS08170 (WP_132028068.1, 276 aa)
- PanD, Aspartate 1-decarboxylase (COG0853; EC 4.1.1.11): JL105_RS08160 (WP_132028064.1, 116 aa)
- PanC, Pantothenate synthetase (pantoate--beta-alanine ligase, AMP-forming) (COG0414; EC 6.3.2.1): JL105_RS08165 (WP_132028066.1, 281 aa)
- CoaBC, Phosphopantothenoylcysteine synthetase (COG0452; EC 4.1.1.36;EC 6.3.2.5): JL105_RS05720 (WP_132027374.1, 402 aa)
- CoaD, Phosphopantetheine adenylyltransferase (COG0669; EC 2.7.7.3): JL105_RS05620 (WP_132027156.1, 161 aa)
- CoaE, Dephospho-CoA kinase (COG0237; EC 2.7.1.24): JL105_RS03625 (WP_132025714.1, 205 aa)
Not found in this genome: PanE (COG1893), GadA (COG0076), aPPS (COG1701), CoaA (COG1072), PanK (COG5146), PoK (COG1829), CAB4 (COG1019)
